Pyrimidine degradation in Tepidiforma bonchosmolovskayae 3753O

Genome GCF_008838325.1 (Chloroflexota); 4 of 7 orthologous groups present.

- SsuD, Pyrimidine monooxygenase RutA (COG2141; EC 1.14.99.46): Tbon_RS00310 (WP_158065766.1, 397 aa), Tbon_RS00335 (WP_158065771.1, 308 aa), Tbon_RS00590 (WP_158065814.1, 348 aa), Tbon_RS00790 (WP_158065844.1, 365 aa), Tbon_RS01170 (WP_158065911.1, 432 aa), Tbon_RS03105 (WP_158066252.1, 424 aa), Tbon_RS03160 (WP_158066262.1, 338 aa), Tbon_RS05115 (WP_158066622.1, 310 aa), Tbon_RS05435 (WP_192498178.1, 317 aa), Tbon_RS06605 (WP_158066895.1, 278 aa), Tbon_RS07620 (WP_158067084.1, 361 aa), Tbon_RS07875 (WP_158067155.1, 347 aa), Tbon_RS08345 (WP_158067267.1, 339 aa), Tbon_RS08505 (WP_225734582.1, 314 aa), Tbon_RS08585 (WP_158067315.1, 414 aa), Tbon_RS08925 (WP_158067379.1, 301 aa), Tbon_RS09055 (WP_158067402.1, 310 aa), Tbon_RS09710 (WP_158067518.1, 414 aa), Tbon_RS11695 (WP_158067869.1, 316 aa), Tbon_RS11705 (WP_158067871.1, 301 aa), Tbon_RS11725 (WP_158067875.1, 370 aa), Tbon_RS11740 (WP_158067878.1, 389 aa), Tbon_RS11805 (WP_158067890.1, 362 aa), Tbon_RS12790 (WP_158068055.1, 311 aa)
- RidA, Enamine deaminase RidA (COG0251; EC 3.5.99.10): Tbon_RS06540 (WP_158066883.1, 158 aa), Tbon_RS12475 (WP_158068002.1, 154 aa)
- NfnB, Malonic semialdehyde reductase (COG0778; EC 1.1.1.298): Tbon_RS03150 (WP_158066260.1, 164 aa), Tbon_RS08130 (WP_158067226.1, 171 aa), Tbon_RS08460 (WP_158067290.1, 223 aa), Tbon_RS09830 (WP_158067540.1, 216 aa), Tbon_RS13090 (WP_158068105.1, 219 aa), Tbon_RS13365 (WP_192498010.1, 204 aa)
- RutF, NADH-flavin reductase (COG1853; EC 1.5.1.42): Tbon_RS02900 (WP_158066215.1, 230 aa), Tbon_RS09135 (WP_158067415.1, 161 aa), Tbon_RS09190 (WP_225734756.1, 203 aa), Tbon_RS13395 (WP_158068163.1, 165 aa), Tbon_RS13735 (WP_192498128.1, 181 aa)
Not found in this genome: PncA (COG1335), YdfG (COG4221), UraA (COG2233)
